Chlorella Ohadii GEM (fayazsoleymani/c_ohadii_GEM): genome-scale metabolic model of Chlorella ohadii (continued)
- L-ornithine biosynthesis I: 2, 1
- allantoin degradation to ureidoglycolate I (urea producing): 1, 1
- phenylethylamine degradation I: 1, 1
- spirilloxanthin and 2,2'-diketo-spirilloxanthin biosynthesis: 1, 1
- methylglyoxal degradation IV: 1, 3
- D-glucuronate degradation I: 1, 1
- 4-hydroxyindole-3-carbonyl nitrile biosynthesis: 1, 1
- L-arabinose degradation IV: 1, 5
- glycolate and glyoxylate degradation II: 1, 5
- chitin derivatives degradation: 1, 1
- tylosin biosynthesis: 1, 1
- androgen biosynthesis: 1, 1
- L-threonine degradation II: 1, 1
- extended VTC2 cycle: 1, 1
- 4-aminobutanoate degradation IV: 1, 1
- N-methylpyrrolidone degradation: 1, 1
- 5-deoxystrigol biosynthesis: 1, 1
- D-serine metabolism: 1, 1
- vancomycin resistance II: 1, 1
- urate conversion to allantoin II: 1, 5
- methylquercetin biosynthesis: 1, 1
- polymethylated quercetin biosynthesis: 1, 1
- quercetin sulfate biosynthesis: 1, 1
- glucosinolate biosynthesis from hexahomomethionine: 1, 1
- gibberellin biosynthesis III (early C-13 hydroxylation): 1, 1
- L-asparagine degradation I: 1, 1
- superpathway of L-aspartate and L-asparagine biosynthesis: 1, 1
- pyrimidine ribonucleosides salvage III: 1, 1
- 3-methylthiopropanoate biosynthesis: 1, 1
- homofuraneol biosynthesis: 1, 1
- artemisinin and arteannuin B biosynthesis: 1, 2
- free phenylpropanoid acid biosynthesis: 1, 2
- nonaprenyl diphosphate biosynthesis II: 1, 1
- 10,13-epoxy-11-methyl-octadecadienoate biosynthesis: 1, 1
- omega-sulfo-II-dihydromenaquinone-9 biosynthesis: 1, 1
- phosphatidate biosynthesis (yeast): 1, 1
- ABH and Lewis epitopes biosynthesis from type 1 precursor disaccharide: 1, 2
- biosynthesis of Lewis epitopes (H. pylori): 1, 2
- L-glutamate degradation IX (via 4-aminobutanoate): 1, 2
- L-cysteine degradation III: 1, 1
- pyruvate fermentation to opines: 1, 1
- indole glucosinolate activation (intact plant cell): 1, 1
- cyanuric acid degradation I: 1, 1
- cyanuric acid degradation II: 1, 1
- (aminomethyl)phosphonate degradation: 1, 1
- adenine and adenosine salvage I: 1, 1
- glyphosate degradation III: 1, 1
- chlorophyll a degradation I: 1, 2
- allopregnanolone biosynthesis: 1, 1
- digitoxigenin biosynthesis: 1, 1
- acyl-CoA hydrolysis: 1, 1
- phthiocerol biosynthesis: 1, 1
- protein O-[N-acetyl]-glucosylation: 1, 1
- 4-hydroxybenzoate biosynthesis II (bacteria): 1, 1
- p-HBAD biosynthesis: 1, 1
- polybrominated dihydroxylated diphenyl ethers biosynthesis: 1, 1
- polybrominated phenols biosynthesis: 1, 1
- spongiadioxin C biosynthesis: 1, 1
- ubiquinol-8 biosynthesis (eukaryotic): 1, 1
- thiosulfate disproportionation IV (rhodanese): 1, 1
- wax esters biosynthesis I: 1, 1
- oleate beta-oxidation (reductase-dependent, yeast): 1, 1
- monoacylglycerol metabolism (yeast): 1, 1
- 8-amino-7-oxononanoate biosynthesis III: 1, 2
- adlupulone and adhumulone biosynthesis: 1, 1
- L-methionine salvage cycle II (plants): 1, 1
- D-arabitol degradation: 1, 1
- D-xylose degradation I: 1, 1
- xylitol degradation: 1, 1
- di-myo-inositol phosphate biosynthesis: 1, 1
- mycothiol biosynthesis: 1, 1
- L-phenylalanine degradation V: 1, 1
- succinate fermentation to butanoate: 1, 1
- CMP phosphorylation: 1, 1
- muropeptide degradation: 1, 1
- purine deoxyribonucleosides degradation I: 1, 1
- purine deoxyribonucleosides degradation II: 1, 1
- dissimilatory sulfate reduction I (to hydrogen sufide)): 1, 4
- dissimilatory sulfate reduction II (to thiosulfate): 1, 4
- sulfite oxidation III: 1, 4
- serotonin degradation: 1, 1
- homotaurine degradation: 1, 1
- gamma-glutamyl cycle: 1, 1
- quinate degradation I: 1, 1
- quinate degradation II: 1, 1
- L-methionine biosynthesis III: 1, 2
- L-methionine salvage from L-homocysteine: 1, 2
- L-tryptophan degradation I (via anthranilate): 1, 1
- chitin degradation I (archaea): 1, 1
- L-serine biosynthesis I: 1, 1
- choline biosynthesis III: 1, 1
- beta-carboline biosynthesis: 1, 2
- hydroxycinnamic acid serotonin amides biosynthesis: 1, 2
- psilocybin biosynthesis: 1, 2
- pyrimidine ribonucleosides salvage II: 1, 2
- guanine and guanosine salvage: 1, 2
- guanine and guanosine salvage II: 1, 2
- UDP-alpha-D-glucuronate biosynthesis (from UDP-glucose): 1, 1
- teichuronic acid biosynthesis (B. subtilis 168): 1, 1
- dimethylsulfoniopropanoate biosynthesis III (algae): 1, 2
- dTDP-L-mycarose biosynthesis: 1, 3
- ethylmalonyl-CoA pathway: 1, 1
- UDP-alpha-D-xylose biosynthesis: 1, 1
- di-trans,poly-cis-undecaprenyl phosphate biosynthesis: 1, 1
- urate conversion to allantoin I: 1, 1
- dopamine degradation: 1, 2
- L-carnitine degradation III: 1, 3
- L-malate degradation II: 1, 3
- 4-amino-2-methyl-5-diphosphomethylpyrimidine biosynthesis: 1, 1
- alkane biosynthesis II: 1, 1
- long chain fatty acid ester synthesis (engineered): 1, 1
- long-chain fatty acid activation: 1, 1
- phosphatidylcholine acyl editing: 1, 1
- wax esters biosynthesis II: 1, 1
- CMP-N-acetylneuraminate biosynthesis I (eukaryotes): 1, 1
- cycloartenol biosynthesis: 1, 1
- glucosinolate biosynthesis from phenylalanine: 1, 1
- L-threonine degradation V: 1, 3
- colupulone and cohumulone biosynthesis: 1, 1
- 2-amino-3-hydroxycyclopent-2-enone biosynthesis: 1, 1
- allantoin degradation IV (anaerobic): 1, 1
- magnoflorine biosynthesis: 1, 1
- assimilatory sulfate reduction I: 1, 4
- VTC2 cycle: 1, 1
- CMP-8-amino-3,8-dideoxy-D-manno-octulosonate biosynthesis: 1, 5
- UDP-beta-L-arabinose biosynthesis II (from beta-L-arabinose): 1, 1
- oxalate degradation II: 1, 1
- oxalate degradation III: 1, 1
- cholesterol degradation to androstenedione I (cholesterol oxidase): 1, 1
- cholesterol degradation to androstenedione II (cholesterol dehydrogenase): 1, 1
- jasmonoyl-L-isoleucine inactivation: 1, 1
- putrescine biosynthesis III: 1, 3
- superpathway of ornithine degradation: 1, 3
- sulfolactate degradation III: 1, 1
- dhurrin degradation: 1, 1
- chrysoeriol biosynthesis: 1, 1
- tricin biosynthesis: 1, 1
- 2'-deoxymugineic acid phytosiderophore biosynthesis: 1, 1
- S-adenosyl-L-methionine biosynthesis: 1, 1
- heparin degradation: 1, 1
- farnesylcysteine salvage pathway: 1, 5
- NAD phosphorylation and dephosphorylation: 1, 1
- NAD phosphorylation and transhydrogenation: 1, 1
- mannosylglucosylglycerate biosynthesis I: 1, 1
- furaneol and mesifurane biosynthesis: 1, 2
- L-alanine biosynthesis III: 1, 1
- tRNA-uridine 2-thiolation (mammalian mitochondria): 1, 1
- tRNA-uridine 2-thiolation (thermophilic bacteria): 1, 1
- starch degradation I: 1, 1
- ergothioneine biosynthesis II (fungi): 1, 1
- neurosporaxanthin biosynthesis: 1, 3
- aspirin triggered resolvin E biosynthesis: 1, 1
- taurine biosynthesis II: 1, 1
- 7-dehydroporiferasterol biosynthesis: 1, 1
- pyrimidine deoxyribonucleosides degradation: 1, 1
- L-lysine degradation I: 1, 3
- 10-trans-heptadecenoyl-CoA degradation (reductase-dependent, yeast): 1, 1
- glutathione biosynthesis: 1, 2
- L-glutamate biosynthesis IV: 1, 1
- ammonia assimilation cycle I: 1, 1
- adenine and adenosine salvage V: 1, 2
- adenosine nucleotides degradation II: 1, 2
- purine ribonucleosides degradation: 1, 2
- L-methionine degradation II: 1, 1
- L-phenylalanine biosynthesis III (cytosolic, plants): 1, 2
- 2-nitrobenzoate degradation I: 1, 2
- 2-nitrobenzoate degradation II: 1, 2
- glycosaminoglycan-protein linkage region biosynthesis: 1, 1
- cis-zeatin biosynthesis: 1, 1
- chlorogenic acid biosynthesis I: 1, 1
- scopoletin biosynthesis: 1, 1
- camalexin biosynthesis: 1, 1
- N6-L-threonylcarbamoyladenosine37-modified tRNA biosynthesis: 1, 1
- arachidonate biosynthesis I (6-desaturase, lower eukaryotes): 1, 1
- uracil degradation I (reductive): 1, 1
- creatinine degradation I: 1, 1
- creatinine degradation II: 1, 1
- fatty acid beta-oxidation IV (unsaturated, even number): 1, 1
- base-degraded thiamine salvage: 1, 1
- tRNA splicing II: 1, 4
- aldoxime degradation: 1, 1
- methylglyoxal degradation III: 1, 4
- (5R)-carbapenem carboxylate biosynthesis: 1, 1
- protein S-nitrosylation and denitrosylation: 1, 1
- (3R)-linalool biosynthesis: 1, 1
- (3S)-linalool biosynthesis: 1, 1
- geranyl diphosphate biosynthesis: 1, 1
- ipsdienol biosynthesis: 1, 1
- linalool biosynthesis I: 1, 1
- mono-trans, poly-cis decaprenyl phosphate biosynthesis: 1, 1
- viridicatumtoxin biosynthesis: 1, 1
- alpha-tocopherol degradation: 1, 1
- PRPP biosynthesis: 1, 1
- L-glutamate degradation I: 1, 1
- L-glutamate degradation V (via hydroxyglutarate): 1, 1
- ethylene biosynthesis IV (engineered): 1, 1
- 4-aminobenzoate biosynthesis: 1, 1
- methylglyoxal degradation VI: 1, 1
- pyrethrin I biosynthesis: 1, 1
- phosphopantothenate biosynthesis II: 1, 1
- superpathway of coenzyme A biosynthesis III (mammals): 1, 1
- iron reduction and absorption: 1, 3
- 2-oxoglutarate decarboxylation to succinyl-CoA: 1, 2
- FR-900098 and FR-33289 antibiotics biosynthesis: 1, 3
- phytol salvage pathway: 1, 1
- L-glutamate degradation VII (to butanoate): 1, 1
- isopropanol biosynthesis (engineered): 1, 1
- pyruvate fermentation to acetate I: 1, 1
- pyruvate fermentation to acetate III: 1, 1
- pyruvate fermentation to acetate VII: 1, 1
- pyruvate fermentation to acetone: 1, 1
- pyruvate fermentation to butanoate: 1, 1
- pyruvate fermentation to butanol I: 1, 1
- pyruvate fermentation to hexanol (engineered): 1, 1
- acylceramide biosynthesis: 1, 8
- lipoate biosynthesis and incorporation II: 1, 2
- lipoate biosynthesis and incorporation III (Bacillus): 1, 2
- (5Z)-dodecenoate biosynthesis II: 1, 1
- glutathione degradation (DUG pathway - yeast): 1, 1
- brassicicene C biosynthesis: 1, 1
- fusicoccin A biosynthesis: 1, 1
- geranylgeranyl diphosphate biosynthesis: 1, 1
- ophiobolin F biosynthesis: 1, 1
- paspaline biosynthesis: 1, 1
- plaunotol biosynthesis: 1, 1
- arsenate detoxification IV (mycothiol): 1, 3
- solasodine glycosylation: 1, 1
- aurachin A, B, C and D biosynthesis: 1, 1
- ectoine degradation: 1, 1
- oleate biosynthesis IV (anaerobic): 1, 1
- nicotinate degradation III: 1, 1
- alpha-linolenate biosynthesis I (plants and red algae): 1, 1
- ketogenesis: 1, 1
- mevalonate degradation: 1, 1
- acetyl-CoA biosynthesis III (from citrate): 1, 1
- 7-(3-amino-3-carboxypropyl)-wyosine biosynthesis: 1, 1
- methylwyosine biosynthesis: 1, 1
- delta-carotene biosynthesis: 1, 1
- NADH repair: 1, 1
- cardiolipin and phosphatidylethanolamine biosynthesis (Xanthomonas): 1, 4
- pyrimidine nucleobases salvage I: 1, 1
- [2Fe-2S] iron-sulfur cluster biosynthesis: 1, 2
- putrescine degradation I: 1, 2
- putrescine degradation V: 1, 2
- methylglyoxal degradation I: 1, 1
- indole-3-acetate biosynthesis III (bacteria): 1, 1
- indole-3-acetate biosynthesis IV (bacteria): 1, 1
- pyruvate fermentation to acetate IV: 1, 1
- ammonia oxidation II (anaerobic): 1, 1
- nitrate reduction VII (denitrification): 1, 1
- nitrifier denitrification: 1, 1
- nitrite-dependent anaerobic methane oxidation: 1, 1
- prenylated FMNH2 biosynthesis: 1, 1
- L-glutamine degradation I: 1, 1
- triacylglycerol degradation: 1, 1
- 10-cis-heptadecenoyl-CoA degradation (yeast): 1, 3
- protein O-mannosylation II (mammals, core M1 and core M2): 1, 1
- protein O-mannosylation III (mammals, core M3): 1, 1
- acyl carrier protein activation: 1, 1
- acyl carrier protein metabolism: 1, 1
- phosphate acquisition: 1, 2
- thioredoxin pathway: 1, 1
- bacteriochlorophyll a biosynthesis: 1, 1
- bacteriochlorophyll c biosynthesis: 1, 1
- bacteriochlorophyll d biosynthesis: 1, 1
- bacteriochlorophyll e biosynthesis: 1, 1
- lupulone and humulone biosynthesis: 1, 1
- sulfide oxidation IV (mitochondria): 1, 1
- sulfite oxidation IV: 1, 1
- (2S,3E)-2-amino-4-methoxy-but-3-enoate biosynthesis: 1, 3
- hydroxylated fatty acid biosynthesis (plants): 1, 1
- methanol oxidation to formaldehyde IV: 1, 2
- sulfur reduction III: 1, 1
- 3-amino-4,7-dihydroxy-coumarin biosynthesis: 1, 4
- ribose phosphorylation: 1, 1
- D-sorbitol biosynthesis I: 1, 1
- sucrose biosynthesis III: 1, 1
- sucrose degradation III (sucrose invertase): 1, 1
- berberine biosynthesis: 1, 1
- coptisine biosynthesis: 1, 1
- epiberberine biosynthesis: 1, 1
- palmatine biosynthesis: 1, 1
- D-cycloserine biosynthesis: 1, 1
- L-cysteine biosynthesis VII (from S-sulfo-L-cysteine): 1, 1
- N-3-oxalyl-L-2,3-diaminopropanoate biosynthesis: 1, 1
- cis-vaccenate biosynthesis: 1, 1
- ammonia oxidation IV (autotrophic ammonia oxidizers): 1, 1
- sulfoacetaldehyde degradation III: 1, 1
- spinosyn A biosynthesis: 1, 1
- heparan sulfate degradation: 1, 1
- pyridoxal 5'-phosphate biosynthesis I: 1, 1
- 5-hydroxybenzimidazolyl adenosylcobamide biosynthesis from adenosylcobinamide-GDP: 1, 1
- phosphatidylinositol biosynthesis II (eukaryotes): 1, 1
- superpathway of phospholipid biosynthesis II (plants): 1, 1
- heme degradation V: 1, 1
- L-asparagine biosynthesis II: 1, 1
- 3-amino-5-hydroxybenzoate biosynthesis: 1, 1
- sorgoleone biosynthesis: 1, 1
- heme b biosynthesis II (oxygen-independent): 1, 1
- NAD salvage pathway IV (from nicotinamide riboside): 1, 1
- succinate to cytochrome bd oxidase electron transfer: 1, 1
- succinate to cytochrome bo oxidase electron transfer: 1, 1
- oleandomycin activation/inactivation: 1, 1
- ergosterol biosynthesis II: 1, 2
- L-arginine degradation III (arginine decarboxylase/agmatinase pathway): 1, 2
- putrescine biosynthesis I: 1, 2
- nickel cofactor biosynthesis: 1, 1
- sterol biosynthesis (methylotrophs): 1, 3
- glycerophosphodiester degradation: 1, 3
- flavonoid biosynthesis (in equisetum): 1, 1
- leukotriene biosynthesis: 1, 1
- anandamide biosynthesis I: 1, 1
- L-asparagine biosynthesis I: 1, 1
- galactolipid biosynthesis II: 1, 1
- superpathway of glycolysis and the Entner-Doudoroff pathway: 1, 1
- L-glutamate biosynthesis V: 1, 3
- ammonia assimilation cycle II: 1, 3
- pyruvate fermentation to acetate II: 1, 1
- superpathway of glycolysis, pyruvate dehydrogenase, TCA, and glyoxylate bypass: 1, 1
- pyridoxal 5'-phosphate biosynthesis II: 1, 2
- pinobanksin biosynthesis: 1, 1
- phytate degradation I: 1, 1
- guanosine nucleotides degradation II: 1, 1
- guanosine nucleotides degradation III: 1, 1
- gibberellin biosynthesis I (non C-3, non C-13 hydroxylation): 1, 1
- anhydromuropeptides recycling I: 1, 1
- vancomycin resistance I: 1, 1
- heme a biosynthesis: 1, 1
- chlorobactene biosynthesis: 1, 1
- myxol-2' fucoside biosynthesis: 1, 51
- hypusine biosynthesis: 1, 2
- D-galactose detoxification: 1, 1
- UDP-alpha-D-galactose biosynthesis: 1, 1
- colanic acid building blocks biosynthesis: 1, 1
- mycolyl-arabinogalactan-peptidoglycan complex biosynthesis: 1, 1
- superpathway of UDP-glucose-derived O-antigen building blocks biosynthesis: 1, 1
- rutin degradation: 1, 5
- chitin degradation II (Vibrio): 1, 4
- chitin degradation III (Serratia): 1, 4
- nucleoside and nucleotide degradation (archaea): 1, 5
- cellulose degradation II (fungi): 1, 1
- L-glutamate biosynthesis I: 1, 1
- L-glutamine degradation II: 1, 1
- D-arabinose degradation III: 1, 1
- D-galactarate degradation II: 1, 1
- D-galacturonate degradation II: 1, 1
- D-glucarate degradation II: 1, 1
- D-glucuronate degradation II: 1, 1
- trans-4-hydroxy-L-proline degradation II: 1, 1
- glutathione-peroxide redox reactions: 1, 2
- L-asparagine degradation II: 1, 2
- beta-alanine biosynthesis III: 1, 1
- L-ascorbate degradation II (bacterial, aerobic): 1, 3
- L-ascorbate degradation III: 1, 3
- L-ascorbate degradation V: 1, 3
- dimethyl sulfide biosynthesis from methionine: 1, 5
- 4,4'-diapolycopenedioate biosynthesis: 1, 6
- hopanoid biosynthesis (bacteria): 1, 6
- staphyloxanthin biosynthesis: 1, 6
- nicotine degradation II (pyrrolidine pathway): 1, 1
- (S)-reticuline biosynthesis II: 1, 1
- Amaryllidacea alkaloids biosynthesis: 1, 1
- hydroxycinnamic acid tyramine amides biosynthesis: 1, 1
- methanofuran biosynthesis: 1, 1
- octopamine biosynthesis: 1, 1
- hydrogen sulfide biosynthesis II (mammalian): 1, 3
- salicylate degradation I: 1, 1
- 2,4-dinitrotoluene degradation: 1, 1
- L-cysteine biosynthesis III (from L-homocysteine): 1, 3
- phosphatidylcholine resynthesis via glycerophosphocholine: 1, 1
- cytidine-5'-diphosphate-glycerol biosynthesis: 1, 9
- lychnose and isolychnose biosynthesis: 1, 1
- stachyose biosynthesis: 1, 1
- stellariose and mediose biosynthesis: 1, 1
- cutin biosynthesis: 1, 1
- palmitate biosynthesis (animals and fungi, cytoplasm): 1, 1
- sporopollenin precursors biosynthesis: 1, 1
- CMP-2-keto-3-deoxy-D-glycero-D-galacto-nononate biosynthesis: 1, 1
- mannitol degradation II: 1, 1
- 2-deoxy-D-ribose degradation II: 1, 5
- S-methyl-5'-thioadenosine degradation IV: 1, 1
- D-xylose degradation II: 1, 1
- phospholipid remodeling (phosphatidylethanolamine, yeast): 1, 1
- adenosylcobalamin salvage from cobalamin: 1, 5
- L-ascorbate biosynthesis VI (engineered pathway): 1, 1
- glucose degradation (oxidative): 1, 1
- sorbitol biosynthesis II: 1, 1
- acrylate degradation: 1, 5
- sedoheptulose bisphosphate bypass: 1, 5
- dimethyl sulfide degradation I: 1, 5
- spermine and spermidine degradation II: 1, 2
- 2-amino-3-carboxymuconate semialdehyde degradation to glutaryl-CoA: 1, 1
- L-lysine degradation XI (mammalian): 1, 1
- phosphatidylcholine biosynthesis III: 1, 4
- phosphatidylserine and phosphatidylethanolamine biosynthesis I: 1, 2
- lycopadiene biosynthesis: 1, 1
- ferulate degradation: 1, 2
- L-lysine degradation V: 1, 9
- L-lysine degradation III: 1, 4
- indole-3-acetate biosynthesis VI (bacteria): 1, 1
- menaquinol-4 biosynthesis II: 1, 1
- sinapate ester biosynthesis: 1, 3
- beta-alanine biosynthesis I: 1, 1
- L-arginine degradation X (arginine monooxygenase pathway): 1, 4
- lanosterol biosynthesis: 1, 1
- L-lysine biosynthesis IV: 1, 6
- coenzyme B biosynthesis: 1, 6
- 6-hydroxymethyl-dihydropterin diphosphate biosynthesis IV (Plasmodium): 1, 1
- 6-hydroxymethyl-dihydropterin diphosphate biosynthesis V (Pyrococcus): 1, 1
- cyclohexanol degradation: 1, 1
- 3-chlorocatechol degradation II (ortho): 1, 1
- 4-chlorocatechol degradation: 1, 1
- erythro-tetrahydrobiopterin biosynthesis I: 1, 1
- erythro-tetrahydrobiopterin biosynthesis II: 1, 1
- threo-tetrahydrobiopterin biosynthesis: 1, 1
- lipid IVA biosynthesis (E. coli): 1, 1
- ubiquinol-6 biosynthesis from 4-aminobenzoate (yeast): 1, 2
- ubiquinol-6 bypass biosynthesis (eukaryotic): 1, 2
- lactose degradation II: 1, 3
- isopenicillin N biosynthesis: 1, 5
- luteolinidin 5-O-glucoside biosynthesis: 1, 3
- coumarin biosynthesis (via 2-coumarate): 1, 1
- leucodelphinidin biosynthesis: 1, 2
- adenosylcobinamide-GDP biosynthesis from cobyrinate a,c-diamide: 1, 3
- 3,5-dichlorocatechol degradation: 1, 1
- acrylonitrile degradation I: 1, 1
- limonene degradation IV (anaerobic): 1, 1
- lupeol biosynthesis: 1, 1
- avenacin A-1 biosynthesis: 1, 1
- ginsenosides biosynthesis: 1, 1
- glycyrrhetinate biosynthesis: 1, 1
- oleanolate biosynthesis: 1, 1
- soybean saponin I biosynthesis: 1, 1
- alpha-amyrin biosynthesis: 1, 1
- apigeninidin 5-O-glucoside biosynthesis: 1, 1
- 3,4,6-trichlorocatechol degradation: 1, 1
- 3-chlorocatechol degradation I (ortho): 1, 4
- methylsalicylate degradation: 1, 1
- L-phenylalanine degradation I (aerobic): 1, 1
- L-tyrosine biosynthesis IV: 1, 1
- rosmarinic acid biosynthesis II: 1, 1
- cholesterol biosynthesis (plants): 1, 2
- patulin biosynthesis: 1, 1
- ubiquinol-9 biosynthesis (eukaryotic): 1, 1
- ubiquinol-9 biosynthesis (prokaryotic): 1, 1
- L-cysteine biosynthesis IX (Trichomonas vaginalis): 1, 1
- L-cysteine biosynthesis VIII (Thermococcus kodakarensis): 1, 1
- proanthocyanidins biosynthesis from flavanols: 1, 6
- lactucaxanthin biosynthesis: 1, 1
- cis-genanyl-CoA degradation: 1, 1
- juvenile hormone III biosynthesis I: 1, 1
- juvenile hormone III biosynthesis II: 1, 1
- aminopropylcadaverine biosynthesis: 1, 1
- hyoscyamine and scopolamine biosynthesis: 1, 4
- superpathway of hyoscyamine and scopolamine biosynthesis: 1, 4
- 2,4-dichlorotoluene degradation: 1, 1
- hexaprenyl diphosphate biosynthesis: 1, 1
- nonaprenyl diphosphate biosynthesis I: 1, 1
- uracil degradation III: 1, 1
- parkeol biosynthesis: 1, 1
- queuosine biosynthesis I (de novo): 1, 1
- queuosine biosynthesis III (queuosine salvage): 1, 1
- fumitremorgin C biosynthesis: 1, 1
- ophthalmate biosynthesis: 1, 1
- eumelanin biosynthesis: 1, 0
- 1,8-cineole degradation: 1, 0
- morphine biosynthesis: 1, 0
- (Z)-phenylmethanethial S-oxide biosynthesis: 1, 0
- alliin metabolism: 1, 0
- ethiin metabolism: 1, 0
- methiin metabolism: 1, 0
- propanethial S-oxide biosynthesis: 1, 0
- amaranthin biosynthesis: 1, 0
- limonene degradation II (L-limonene): 1, 0
- limonene degradation I (D-limonene): 1, 0
- lotaustralin biosynthesis: 1, 0
- linamarin biosynthesis: 1, 0
- prunasin and amygdalin biosynthesis: 1, 0
- formaldehyde oxidation III (mycothiol-dependent): 1, 0
- 5-hydroxymethylfurfural degradation: 1, 0
- L-cysteine degradation II: 1, 0
- L-serine degradation: 1, 0
- L-tryptophan degradation II (via pyruvate): 1, 0
- felinine and 3-methyl-3-sulfanylbutan-1-ol biosynthesis: 1, 0
- phenazine-1-carboxylate biosynthesis: 1, 0
- Taurine and hypotaurine metabolism: 1, 2
- Sphingolipid metabolism: 1, 4
- Pantothenate and CoA biosynthesis: 1, 2
- Caffeine metabolism: 1, 4
- Cutin, suberine and wax biosynthesis: 1, 6
- Phosphonate and phosphinate metabolism: 1, 1
- Degradation of flavonoids: 1, 3
- Ubiquinone and other terpenoid-quinone biosynthesis: 1, 0
- Nitrotoluene degradation: 1, 0
- arachidonate biosynthesis II (bacteria): 1, 0
- S-methyl-5-thio-alpha-D-ribose 1-phosphate degradation II: 1, 0
- CDP-diacylglycerol synthesis, chloroplast: 1, 1
- phosphatidylglycerophosphate synthesis, chloroplast: 1, 1
- CDP-diacylglycerol synthesis, endoplasmic reticulum: 1, 1
- phosphatidylinositol synthesis, endoplasmic reticulum: 1, 1
- demand: 1, 0
- import: 1, 0
- lactose degradation III: 1, 2
- arsenate detoxification I (mammalian): 1, 2
- queuosine biosynthesis II (queuine salvage): 1, 2
- beta-alanine biosynthesis IV: 1, 3
- pyruvate fermentation to (R)-acetoin I: 1, 2
- pyruvate fermentation to (S)-acetoin: 1, 2
- alkane biosynthesis I: 1, 2
- complex N-linked glycan biosynthesis (vertebrates): 1, 2
- 4-coumarate degradation (aerobic): 1, 2
- 4-coumarate degradation (anaerobic): 1, 2
- 4-hydroxybenzoate biosynthesis III (plants): 1, 2
- flavonoid biosynthesis: 1, 2
- flavonoid di-C-glucosylation: 1, 2
- naringenin biosynthesis (engineered): 1, 2
- phaselate biosynthesis: 1, 2
- rosmarinic acid biosynthesis I: 1, 2
- umbelliferone biosynthesis: 1, 2
- caffeoylglucarate biosynthesis: 1, 4
- trans-caffeate degradation (aerobic): 1, 4
- oleate biosynthesis II (animals and fungi): 1, 10
- cinnamoyl-CoA biosynthesis: 1, 2
- L-cysteine biosynthesis VI (from L-methionine): 1, 9
- L-carnitine biosynthesis: 1, 3
- L-isoleucine biosynthesis V: 1, 0
- L-isoleucine degradation I: 1, 0
- L-isoleucine degradation II: 1, 0
- GDP-glucose biosynthesis: 1, 0
- glycogen biosynthesis III (from alpha-maltose 1-phosphate): 1, 0
- glycogen degradation I: 1, 0
- glycogen degradation II: 1, 0
- starch degradation III: 1, 0
- starch degradation V: 1, 0
- streptomycin biosynthesis: 1, 0
- trehalose degradation V: 1, 0
- conversion of succinate to propanoate: 1, 0
- L-glutamate biosynthesis III: 1, 0
- Fe(II) oxidation: 1, 0
- NADH to cytochrome bd oxidase electron transfer I: 1, 0
- NADH to cytochrome bo oxidase electron transfer I: 1, 0
- ATP biosynthesis: 1, 0
- L-arginine degradation V (arginine deiminase pathway): 1, 0
- L-phenylalanine degradation II (anaerobic): 1, 0
- L-phenylalanine degradation III: 1, 0
- L-phenylalanine degradation VI (Stickland reaction): 1, 0
- Carbon fixation in photosynthetic organisms: 1, 2
- O-Antigen nucleotide sugar biosynthesis: 1, 1
- L-aspartate biosynthesis: 1, 4
- L-aspartate degradation I: 1, 4
- L-glutamate degradation II: 1, 4
- L-leucine degradation III: 1, 3
- L-leucine degradation IV (Stickland reaction): 1, 3
- Lysine biosynthesis: 1, 12
- adenine and adenosine salvage VI: 1, 6
- fermentation to 2-methylbutanoate: 1, 2
- pyruvate fermentation to propanoate II (acrylate pathway): 1, 2
- chlorophyll a biosynthesis III: 1, 1
- Glyoxylate and dicarboxylate metabolism: 1, 2
- Methane metabolism: 1, 2
- mycobacterial sulfolipid biosynthesis: 1, 2
- acetyl-CoA biosynthesis II (NADP-dependent pyruvate dehydrogenase): 1, 0
- 2-aminoethylphosphonate degradation I: 1, 0
- 2-deoxy-alpha-D-ribose 1-phosphate degradation: 1, 0
- 2-hydroxypenta-2,4-dienoate degradation: 1, 0
- L-threonine degradation IV: 1, 0
- acetylene degradation (anaerobic): 1, 0
- ethanol degradation I: 1, 0
- ethanolamine utilization: 1, 0
- sulfoacetaldehyde degradation IV: 1, 0
- triethylamine degradation: 1, 0
- superpathway of photosynthetic hydrogen production: 1, 1
- Biotin metabolism: 1, 2
- UTP and CTP dephosphorylation II: 1, 9
- choline degradation I: 1, 9
- choline degradation IV: 1, 9
- glycine betaine biosynthesis I (Gram-negative bacteria): 1, 9
- glycine betaine biosynthesis II (Gram-positive bacteria): 1, 9
- glycine betaine biosynthesis III (plants): 1, 9
- heme degradation II: 1, 1
- phycoerythrobilin biosynthesis I: 1, 1
- phycoerythrobilin biosynthesis II: 1, 1
- phycourobilin biosynthesis: 1, 1
- phytochromobilin biosynthesis: 1, 1
- Phenylalanine, tyrosine and tryptophan biosynthesis: 1, 3

Biomass reaction biomass_auto_100: 0.057073 acetate [cytoplasm] + 0.155931 L-arginine [cytoplasm] + 0.0509342 L-asparagine [chloroplast] + 10.8078 ATP [mitochondrion] + 0.00071377 D-Glucose [cytoplasm] + 0.00563493 D-Galactose [cytoplasm] + 0.00014589 D-Mannose [cytoplasm] + 1.68088 Starch [chloroplast] + 0.0417977 chlorophyll a [chloroplast] + 0.0193994 chlorophyll b [chloroplast] + 0.00085404 9'-cis-neoxanthin [cytoplasm] + 0.0007764 alpha-carotene [endoplasmicReticulum] + 0.00194101 lutein [endoplasmicReticulum] + 0.00217393 beta-carotene [chloroplast] + 0.00046584 zeaxanthin [cytoplasm] + 0.00015528 antheraxanthin [chloroplast] + 0.00054348 violaxanthin [chloroplast] + 0.0715349 CTP [endoplasmicReticulum] + 0.0417064 L-cysteine [cytoplasm] + 0.00729136 dATP [cytoplasm] + 0.0129184 dCTP [mitochondrion] + 0.0128861 dGTP [cytoplasm] + 0.139804 L-glutamine [mitochondrion] + 0.145787 L-glutamate [mitochondrion] + 0.214242 glycine [cytoplasm] + 0.0713559 GTP [cytoplasm] + 0.0506023 L-histidine [cytoplasm] + 0.0628043 L-isoleucine [cytoplasm] + 0.381651 L-alanine [cytoplasm] + 0.110787 L-aspartate [cytoplasm] + 0.249455 L-leucine [mitochondrion] + 0.0782272 L-lysine [cytoplasm] + 0.0317634 Lipid [cytoplasm] + 0.0471998 L-methionine [mitochondrion] + 0.0656243 L-phenylalanine [mitochondrion] + 0.154347 L-proline [cytoplasm] + 0.163316 L-serine [cytoplasm] + 0.00988739 sucrose [cytoplasm] + 0.107959 L-threonine [cytoplasm] + 0.0352377 L-tryptophan [cytoplasm] + 0.00729944 dTTP [cytoplasm] + 0.0475059 L-tyrosine [cytoplasm] + 0.0404201 UTP [cytoplasm] + 0.153276 L-valine [mitochondrion] + 10.7674 H2O [chloroplast] => 10.7674 ADP [mitochondrion] + 10.7674 H+ [mitochondrion] + 10.7674 phosphate [chloroplast]

Biomass reaction biomass_auto_3k: 0.057073 acetate + 0.219993 L-arginine + 0.00145728 D-Glucose + 0.0085223 D-Galactose + 0.00046671 D-Mannose + 0.00085404 9'-cis-neoxanthin + 0.00046584 zeaxanthin + 0.058841 L-cysteine + 0.0020036 dATP + 0.00354099 dGTP + 0.302261 glycine + 0.0563374 GTP + 0.0713917 L-histidine + 0.0886067 L-isoleucine + 0.538449 L-alanine + 0.156302 L-aspartate + 0.110366 L-lysine + 0.0317634 Lipid + 0.217758 L-proline + 0.230413 L-serine + 0.0103245 sucrose + 0.152313 L-threonine + 0.0497148 L-tryptophan + 0.00200582 dTTP + 0.0670232 L-tyrosine + 0.0319127 UTP + 0.0318774 ATP + 0.197242 L-glutamine + 0.205682 L-glutamate + 0.216247 L-valine + 0.0665913 L-methionine + 0.0564787 CTP + 0.0925853 L-phenylalanine + 0.00217393 beta-carotene + 0.00354987 dCTP + 0.07186 L-asparagine + 0.0206542 chlorophyll a + 0.351941 L-leucine + 0.0007764 alpha-carotene + 0.00054348 violaxanthin + 0.00015528 antheraxanthin + 0.00194101 lutein + 1.36935 Starch + 0.0045615 chlorophyll b =>